Lipoprotein biosynthesis (diacylglyceryl transfer) in Deinococcus budaensis

Class: Protein modification. Proteins placed by automatic annotation (unreviewed entries).

Member: phosphatidylglycerol--prolipoprotein diacylglyceryl transferase (EC 2.5.1.145). Genes: lgt (HNQ09_001064, A0A7W8GDL6)
  L-cysteinyl-[prolipoprotein] + a 1,2-diacyl-sn-glycero-3-phospho-(1'-sn-glycerol) = an S-1,2-diacyl-sn-glyceryl-L-cysteinyl-[prolipoprotein] + sn-glycerol 1-phosphate + H(+) [RHEA:56712]
